brassinosteroid biosynthesis II

Organism: Trifolium pratense
Source: RedcloverCyc enzyme list, placed on PMN pathways by enzyme name (computationally predicted pathway/genome database)

Identifier: PWY-2582
Synonyms: brassinosteroid biosynthesis - C-22 oxidation branch
Pathway class: Brassinosteroid Biosynthesis
Part of: superpathway of C28 brassinosteroid biosynthesis
Linked pathways: 6-deoxotyphasterol -> brassinosteroid biosynthesis I
Evidence in the reference record: experimental
References: PMID 10377996, 12376657, 17138693

Summary (from the reference record of this pathway):
Brassinosteroids are steroidal hormones that regulate the growth and development of plants. Brassinosteroids are C27, C28 and C29 steroids depending on their C-24 alkyl substituents. More than 50 free, naturally occurring brassinosteroids have been identified in plants, of which brassinolide (BL) is the most biologically active C28, and together with its C28 congeners, is distributed widely in the plant kingdom [PMID 15012241]. The biosynthesis pathway of brassinolide was initially elucidated using cultured Catharanthus roseus cells. Extensive metabolic studies suggested parallel-branched brassinolide pathways, namely the early and late C-6 oxidation pathways [PMID 14502988]. It has been proposed that the late C-6 oxidation pathway plays a predominant role in the light, whereas the early C-6 oxidation pathway is dominant in the dark (see brassinosteroid biosynthesis I) [PMID 10982435]. Recent studies suggest that there is a crosstalk between these parallel pathways, implying that they are not totally autonomous. The operation of an early C-22 oxidation branch of the brassinosteroid biosynthetic pathway has also been demonstrated [PMID 12376657]. The existence of this alternative biosynthesis branch has been postulated from the study of the Arabidopsis thaliana sax1 and det2 mutants. This novel bypass pathway is composed of C22-hydroxylated compounds. The sax1 phenotype could be rescued by application of synthetic 22α-hydroxy-campest-4-en-3-one and 22α-hydroxy-5α-campestan-3-one. These compounds have since been detected in planta [PMID 12376657, 11489171]. This C22α-hydroxy pathway seems to be active in the dark as, under those conditions, its compounds can also phenotypically restore dwf4 and det2 [PMID 10377996]. The Arabidopsis DWF4 which encodes a CYP90B1 monooxygenase was subsequently cloned. In vitro kinetic analysis showed that the Km value for campesterol was 9 times lower than that for campestanol, and that the catalytic efficiency (Kcat/Km) for campesterol was 325 times higher than that for campestanol [PMID 16460510]. In Arabidopsis seedlings, the concentration of campesterol was found to be 58 times higher than that of campestanol. Taken together it suggests that campesterol is the major substrate of CYP90B1 and that the C-22 hydroxylation branch is the main route of brassinosteroid biosynthesis in plants (at least in Arabidopsis) [PMID 16460510]. Additional shortcuts by C-23 hydroxylation have also been detected recently [PMID 17138693].

Steps:
1. campesterol => campest-4-en-3β-ol (EC 5.3.3.1; RXN-709)
   no enzyme is linked to this step in the database
2. campest-4-en-3β-ol + NAD+ => campest-4-en-3-one + NADH + H+ (EC 1.1.1.357; RXN-710)
   no enzyme is linked to this step in the database
3. H+ + campest-4-en-3-one + dioxygen + NADPH => (22α)-hydroxy-campest-4-en-3-one + H2O + NADP+ (EC 1.14.13; RXN-4231)
   enzyme: campest-4-en-3-one hydroxylase, encoded by TP57577_TGAC_V2_GENE28682, TP57577_TGAC_V2_GENE34980, TP57577_TGAC_V2_GENE1127, TP57577_TGAC_V2_GENE40607
4. H+ + campesterol + dioxygen + NADPH => (22α)-hydroxy-campesterol + H2O + NADP+ (EC 1.14.13; RXN-4225)
   enzyme: campesterol,NADPH:oxygen oxidoreductase, encoded by TP57577_TGAC_V2_GENE28682, TP57577_TGAC_V2_GENE34980, TP57577_TGAC_V2_GENE1127, TP57577_TGAC_V2_GENE40607
5. (22α)-hydroxy-campesterol + an oxidized electron carrier => (22α)-hydroxy-campest-4-en-3-one + a reduced two electron carrier (EC 1.1.99; RXN-4226)
   no enzyme is linked to this step in the database
6. H+ + (22α)-hydroxy-campest-4-en-3-one + NADPH => (22S,24R)-22-hydroxy-5α-ergostan-3-one + NADP+ (EC 1.3.1; RXN-4229)
   no enzyme is linked to this step in the database
   follows step 3
7. H+ + campest-4-en-3-one + NADPH => (5α)-campestan-3-one + NADP+ (EC 1.3.1; RXN-711)
   no enzyme is linked to this step in the database
   follows step 2
8. H+ + (5α)-campestan-3-one + dioxygen + NADPH => (22S,24R)-22-hydroxy-5α-ergostan-3-one + H2O + NADP+ (EC 1.14.13; RXN-4230)
   no enzyme is linked to this step in the database
9. (22S,24R)-22-hydroxy-5α-ergostan-3-one + a reduced two electron carrier => 6-deoxocathasterone + an oxidized electron carrier (EC 1.1; RXN-4228)
   no enzyme is linked to this step in the database
   follows step 6
10. (5α)-campestan-3-one + a reduced two electron carrier => campestanol + an oxidized electron carrier (EC 1.1; RXN-712)
   no enzyme is linked to this step in the database
   follows step 7
11. H+ + campestanol + dioxygen + NADPH => 6-deoxocathasterone + H2O + NADP+ (EC 1.14.13; RXN-773)
   enzyme: campestanol hydroxylase, encoded by TP57577_TGAC_V2_GENE28682, TP57577_TGAC_V2_GENE34980, TP57577_TGAC_V2_GENE1127, TP57577_TGAC_V2_GENE40607
12. 6-deoxocathasterone + dioxygen + a reduced two electron carrier => 6-deoxoteasterone + H2O + an oxidized electron carrier (EC 1.14.99; RXN-774)
   enzyme: 6-deoxocathasterone hydroxylase, encoded by TP57577_TGAC_V2_GENE2558, TP57577_TGAC_V2_GENE38374
   follows step 9
13. 6-deoxoteasterone + an oxidized electron carrier => 3-dehydro-6-deoxoteasterone + a reduced two electron carrier (EC 1.1; RXN-775)
   no enzyme is linked to this step in the database
14. (22S,24R)-22-hydroxy-5α-ergostan-3-one + dioxygen + NADPH + H+ => 3-dehydro-6-deoxoteasterone + NADP+ + H2O (EC 1.14.13.112; RXN-11101)
   enzyme: (22S)-22-hydroxy-5alpha-campestan-3-one C-23 hydroxylase, encoded by TP57577_TGAC_V2_GENE7931, TP57577_TGAC_V2_GENE2364, TP57577_TGAC_V2_GENE2358, TP57577_TGAC_V2_GENE33361
   follows step 6
15. H+ + (22α)-hydroxy-campest-4-en-3-one + NADPH + dioxygen => (22R,23R)-22,23-dihydroxy-campest-4-en-3-one + NADP+ + H2O (EC 1.14.13; RXN-11530)
   enzyme: (22S)-22-hydroxy-campest-4-en-3-one C-23 hydroxylase, encoded by TP57577_TGAC_V2_GENE7931, TP57577_TGAC_V2_GENE2364, TP57577_TGAC_V2_GENE2358, TP57577_TGAC_V2_GENE33361
   follows step 5
16. H+ + (22α)-hydroxy-campesterol + NADPH + dioxygen => (22R,23R)-22,23-dihydroxycampesterol + NADP+ + H2O (EC 1.14.13; RXN-11529)
   enzyme: (22S)-22-hydroxy-campesterol C-23 hydroxylase, encoded by TP57577_TGAC_V2_GENE7931, TP57577_TGAC_V2_GENE2364, TP57577_TGAC_V2_GENE2358, TP57577_TGAC_V2_GENE33361
   follows step 4
17. (22R,23R)-22,23-dihydroxycampesterol + an oxidized electron carrier => (22R,23R)-22,23-dihydroxy-campest-4-en-3-one + a reduced two electron carrier (EC 1.1.99; RXN-11533)
   no enzyme is linked to this step in the database
18. (22R,23R)-22,23-dihydroxy-campest-4-en-3-one + a reduced two electron carrier => 3-dehydro-6-deoxoteasterone + an oxidized electron carrier (EC 1.1; RXN-11534)
   no enzyme is linked to this step in the database
   follows step 15
19. 3-dehydro-6-deoxoteasterone + a reduced two electron carrier => 6-deoxotyphasterol + an oxidized electron carrier (EC 1.1; RXN-776)
   no enzyme is linked to this step in the database
   follows step 14, 13
20. a reduced two electron carrier + (22S,24R)-22-hydroxy-5α-ergostan-3-one => 3-epi-6-deoxocathasterone + an oxidized electron carrier (EC 1.1.99; RXN-11532)
   no enzyme is linked to this step in the database
   follows step 6
21. H+ + 3-epi-6-deoxocathasterone + NADPH + dioxygen => 6-deoxotyphasterol + NADP+ + H2O (EC 1.14.13; RXN-11531)
   enzyme: 3-epi-6-deoxocathasterone C-23 hydroxylase, encoded by TP57577_TGAC_V2_GENE7931, TP57577_TGAC_V2_GENE2364, TP57577_TGAC_V2_GENE2358, TP57577_TGAC_V2_GENE33361

Genes (10): TP57577_TGAC_V2_GENE28682, TP57577_TGAC_V2_GENE34980, TP57577_TGAC_V2_GENE1127, TP57577_TGAC_V2_GENE40607, TP57577_TGAC_V2_GENE2558, TP57577_TGAC_V2_GENE38374, TP57577_TGAC_V2_GENE7931, TP57577_TGAC_V2_GENE2364, TP57577_TGAC_V2_GENE2358, TP57577_TGAC_V2_GENE33361
